Biosynthesis of various plant secondary metabolites - Desulfurococcus mucosus
KEGG pathway dmu00999
Organism: Desulfurococcus mucosus (Prokaryotes > Archaea > Thermoproteota > Desulfurococcus)
Derived from the reference map by orthology, which does not show that the pathway is active here.
Only part of this genome's gene assignments is listed here.
Class: Metabolism > Biosynthesis of other secondary metabolites

Reactions
  L-Methionine => S-Adenosyl-L-methionine. Orthophosphate + Diphosphate + S-Adenosyl-L-methionine <=> ATP + L-Methionine + H2O (R00177, EC 2.5.1.6). Catalysed by S-adenosylmethionine synthetase: Desmu_0195.
